Organism: Comamonas serinivorans. Proteins placed by automatic annotation (unreviewed entries).

Sub-pathway: CDP-diacylglycerol from sn-glycerol 3-phosphate
Step 3 of 3: phosphatidate cytidylyltransferase (EC 2.7.7.41). Genes: CCO03_14820 (A0A1Y0EQ49)
  a 1,2-diacyl-sn-glycero-3-phosphate + CTP + H(+) = a CDP-1,2-diacyl-sn-glycerol + diphosphate [RHEA:16229]

Pathway: CDP-diacylglycerol biosynthesis (phospholipid metabolism) in Comamonas serinivorans.
